Carbohydrates and related molecules in Roseivivax lentus DSM 29430
Subsystem of EMBL GEMs Roseivivax lentus DSM 29430, a genome-scale metabolic model of Roseivivax lentus DSM 29430. It holds 8 reactions and 10 genes.
The model file names no subsystems; reactions are grouped by the subsystem or pathway that their identifiers have in BiGG, VMH, KEGG or MetaCyc, so a group may be only a fragment of its pathway.

1. Aldehyde dehydrogenase  propanal  NAD (ALDD3)
   H2O + NAD+ + Propanal → 2 H+ + NADH + Propionate (n-C3:0)  (cytosol)
   Genes: WP_076444683.1

2. Aldehyde dehydrogenase  aminoacetaldehyde  NAD (ALDD31_1)
   H2O + NAD+ + Aminoacetaldehyde → Glycine + H+ + NADH  (cytosol)
   Genes: WP_076444683.1

3. Aldehyde dehydrogenase  hexanal  NAD (ALDD6), EC 1.2.1.3, 1.2.1.36, 1.2.1.48
   H2O + NAD+ + Hexanal → 2 H+ + Hexanoate (n-C6:0) + NADH  (cytosol)
   Genes: WP_076444683.1

4. FORAMD, EC 3.5.1.49
   H2O + Formamide → Formate + Ammonium  (cytosol)
   Genes: WP_076449640.1 or WP_083950725.1

5. Glyoxalate carboligase (GLXCBL), EC 4.1.1.47
   2 Glyoxylate + H+ → CO2 + 2 Hydroxy 3 oxopropanoate  (cytosol)

6. 2 hydroxy 3 oxopropionate reductase  NAD (HOXPRx), EC 1.1.1, 1.1.1.60
   (R)-Glycerate + NAD+ ⇌ H+ + NADH + 2 Hydroxy 3 oxopropanoate  (cytosol)
   Genes: WP_076446649.1

7. Inositol catabolic reactions  lumped (INSCR)
   ATP + 2-Inosose → ADP + Dihydroxyacetone phosphate + 2 H+ + Malonate semialdehyde  (cytosol)
   Genes: WP_076446445.1 and WP_076446456.1 and WP_076446460.1 and WP_076446462.1 and WP_076446467.1

8. Maltodextrin glucosidase  dextrin (MLTG6)
   2 H2O + Dextrin → 2 D-Glucose  (cytosol)
   Genes: WP_076446199.1

Genes: WP_076444683.1, WP_076449640.1, WP_083950725.1, WP_076446649.1, WP_076446445.1, WP_076446456.1, WP_076446460.1, WP_076446462.1, WP_076446467.1, WP_076446199.1